Organism: Gossypium hirsutum
Source: MapMan bin assignment (PLAZA 5.0)

Genes assigned to this bin (4):
Gohir.A08G058300, Gohir.A12G097100, Gohir.D08G067500, Gohir.D12G100000

MapMan bin: Phytohormone action > jasmonic acid > biosynthesis > phospholipase A (DAD1)
Identifier: 11.7.1.1
Parent bin: Phytohormone action > jasmonic acid > biosynthesis
